Gluconeogenesis in Croceimicrobium hydrocarbonivorans

Class: Carbohydrate biosynthesis. Proteins placed by automatic annotation (unreviewed entries).

Member: glucose-6-phosphate isomerase (EC 5.3.1.9). Genes: pgi (H4K34_06260, A0A7H0VI92)
  alpha-D-glucose 6-phosphate = beta-D-fructose 6-phosphate [RHEA:11816]
Member: triose-phosphate isomerase (EC 5.3.1.1). Genes: tpiA (H4K34_02460, A0A7H0VG77)
  D-glyceraldehyde 3-phosphate = dihydroxyacetone phosphate [RHEA:18585]
Member: phosphoenolpyruvate carboxykinase (ATP) (EC 4.1.1.49). Genes: pckA (H4K34_13535, A0A7H0VCE6)
  oxaloacetate + ATP = phosphoenolpyruvate + ADP + CO2 [RHEA:18617]
Member: pyruvate carboxylase (EC 6.4.1.1). Genes: H4K34_14465 (A0A7H0VCX2)
  hydrogencarbonate + pyruvate + ATP = oxaloacetate + ADP + phosphate + H(+) [RHEA:20844]
